One subsystem of ecHepG2_batch (ecModels, ecHepG2), a genome-scale metabolic model of Homo sapiens: 4 reactions and 3 genes.

- 5alpha-cholesta-7,24-dien-3beta-ol [cytosol] + H+ [cytosol] + NADPH [cytosol] + 0.0016244 prot_Q15392 [extracellular] → lathosterol [cytosol] + NADP+ [cytosol]. (No1), encoded by DHCR24.
- H+ [cytosol] + lathosterol [cytosol] + NADH [cytosol] + O2 [cytosol] + 0.00079365 prot_O75845 [extracellular] → 2 H2O [cytosol] + NAD+ [cytosol] + provitamin D3 [cytosol]. (No1), encoded by SC5D.
- H+ [cytosol] + NADPH [cytosol] + provitamin D3 [cytosol] + 0.50547 prot_Q9UBM7 [extracellular] → cholesterol [cytosol] + NADP+ [cytosol]. (No1), encoded by DHCR7.
- H+ [cytosol] + lathosterol [cytosol] + NADPH [cytosol] + O2 [cytosol] + 0.00079365 prot_O75845 [extracellular] → 2 H2O [cytosol] + NADP+ [cytosol] + provitamin D3 [cytosol]. (No1), encoded by SC5D.

Subsystem: Cholesterol biosynthesis 2